Pathway: Glutathione metabolism - Mycetohabitans rhizoxinica
KEGG pathway brh00480
Organism: Mycetohabitans rhizoxinica (Prokaryotes > Bacteria > Betaproteobacteria > Mycetohabitans)
Genes are placed on KEGG's reference pathway by orthology. The organism may not use every step.
Class: Metabolism > Metabolism of other amino acids

[Reactions]
  5-Oxoproline => L-Glutamate. ATP + 5-Oxoproline + 2 H2O <=> ADP + Orthophosphate + L-Glutamate (R00251, EC 3.5.2.9). Catalysed by 5-oxoprolinase (ATP-hydrolysing) subunit A: RBRH_02739; 5-oxoprolinase (ATP-hydrolysing) subunit B: RBRH_02742; 5-oxoprolinase (ATP-hydrolysing) subunit C: RBRH_02740.
  Glutathione => Cys-Gly + L-Glutamate. Glutathione + H2O <=> Cys-Gly + L-Glutamate (R00494, EC 3.4.19.13). Catalysed by gamma-glutamyltranspeptidase / glutathione hydrolase: RBRH_01070.
  Glutathione + L-Amino acid => (5-L-Glutamyl)-L-amino acid + Cys-Gly. Glutathione + L-Amino acid <=> Cys-Gly + (5-L-Glutamyl)-L-amino acid (R01262, EC 2.3.2.2). Catalysed by gamma-glutamyltranspeptidase / glutathione hydrolase: RBRH_01070.
  R-S-Glutathione => R-S-Cysteinylglycine + L-Glutamate. R-S-Glutathione + H2O <=> R-S-Cysteinylglycine + L-Glutamate (R03916, EC 2.3.2.2). Catalysed by gamma-glutamyltranspeptidase / glutathione hydrolase: RBRH_01070.
  Glutathione <=> Cys-Gly + 5-Oxoproline (R11861, EC 4.3.2.7). Catalysed by glutathione-specific gamma-glutamylcyclotransferase: RBRH_02007.

[Compounds on the reference map, across all species]
NADPH; NADP+; Acetyl-CoA; L-Glutamate; Glycine; Glutathione; Ascorbate; L-Ornithine; L-Cysteine; Glutathione disulfide; Putrescine; L-Amino acid; Spermidine; gamma-L-Glutamyl-L-cysteine; Spermine; RX; Cys-Gly; Cadaverine; 5-Oxoproline; Trypanothione; R-S-Glutathione; Trypanothione disulfide; Bis-gamma-glutamylcystine; (5-L-Glutamyl)-L-amino acid; Dehydroascorbate; S-Substituted L-cysteine; S-Substituted N-acetyl-L-cysteine; R-S-Cysteinylglycine; Glutathionylspermidine; Glutathionylspermine; Bis(glutathionyl)spermine; Bis(glutathionyl)spermine disulfide; Aminopropylcadaverine; Glutathionylaminopropylcadaverine; Homotrypanothione; Homotrypanothione disulfide; Tryparedoxin; Tryparedoxin disulfide

[Modules complete in this genome]
  Glutathione biosynthesis, glutamate => glutathione (M00118)

[Related pathways]
  Arginine biosynthesis; Alanine, aspartate and glutamate metabolism; Cysteine and methionine metabolism; Cyanoamino acid metabolism
